# Protein biosynthesis > mRNA quality control > Exon Junction complex (EJC) > peripheral components

Organism: Zoysia japonica ssp. nagirizaki
Source: MapMan bin assignment (PLAZA 5.0)

Protein biosynthesis > mRNA quality control > Exon Junction complex (EJC) > peripheral components > component RNPS1 (2):
Zjn_sc00009.1.g00600.1.sm.mkhc, Zjn_sc00034.1.g00700.1.am.mkhc

Protein biosynthesis > mRNA quality control > Exon Junction complex (EJC) > peripheral components > component SRm160 (3):
- Zjn_sc00002.1.g06600.1.sm.mkhc
- Zjn_sc00003.1.g05270.1.sm.mkhc
- Zjn_sc00038.1.g00470.1.sm.mk

Protein biosynthesis > mRNA quality control > Exon Junction complex (EJC) > peripheral components > component ACINUS (2):
Zjn_sc00010.1.g00190.1.sm.mkhc, Zjn_sc00127.1.g00010.1.sm.mkhc

Protein biosynthesis > mRNA quality control > Exon Junction complex (EJC) > peripheral components > component PININ (2):
Zjn_sc00013.1.g01280.1.sm.mkhc, Zjn_sc00014.1.g01260.1.sm.mkhc

Identifier: 17.3.1.2
Parent bin: Protein biosynthesis > mRNA quality control > Exon Junction complex (EJC)
Child terms with annotated genes: Protein biosynthesis > mRNA quality control > Exon Junction complex (EJC) > peripheral components > component RNPS1 (2); Protein biosynthesis > mRNA quality control > Exon Junction complex (EJC) > peripheral components > component SRm160 (3); Protein biosynthesis > mRNA quality control > Exon Junction complex (EJC) > peripheral components > component ACINUS (2); Protein biosynthesis > mRNA quality control > Exon Junction complex (EJC) > peripheral components > component PININ (2)
